Chorismate biosynthesis in Bifidobacterium psychraerophilum

Class: Metabolic intermediate biosynthesis. Proteins placed by automatic annotation (unreviewed entries).

Sub-pathway: chorismate from D-erythrose 4-phosphate and phosphoenolpyruvate
Step 1 of 7: 3-deoxy-7-phosphoheptulonate synthase (EC 2.5.1.54). Genes: BPSY_0971 (A0A087CFS3), BPSY_0972 (A0A087CFS4)
  D-erythrose 4-phosphate + phosphoenolpyruvate + H2O = 7-phospho-2-dehydro-3-deoxy-D-arabino-heptonate + phosphate [RHEA:14717]
Step 2 of 7: 3-dehydroquinate synthase (EC 4.2.3.4); shikimate kinase (EC 2.7.1.71). Genes: aroK (BPSY_1670, A0A087CDB2)
  7-phospho-2-dehydro-3-deoxy-D-arabino-heptonate = 3-dehydroquinate + phosphate [RHEA:21968]
  shikimate + ATP = 3-phosphoshikimate + ADP + H(+) [RHEA:13121]
Step 3 of 7: 3-dehydroquinate dehydratase (EC 4.2.1.10). Genes: aroQ (BPSY_1669, A0A087CDB1)
  3-dehydroquinate = 3-dehydroshikimate + H2O [RHEA:21096]
Step 6 of 7: 3-phosphoshikimate 1-carboxyvinyltransferase (EC 2.5.1.19). Genes: aroA (BPSY_1687, A0A087CDC9)
  3-phosphoshikimate + phosphoenolpyruvate = 5-O-(1-carboxyvinyl)-3-phosphoshikimate + phosphate [RHEA:21256]
Step 7 of 7: chorismate synthase (EC 4.2.3.5). Genes: aroC (BPSY_1671, A0A087CDB3)
  5-O-(1-carboxyvinyl)-3-phosphoshikimate = chorismate + phosphate [RHEA:21020]
